Glycolysis / Gluconeogenesis - Streptomyces moderatus
KEGG pathway smod00010
Organism: Streptomyces moderatus (Prokaryotes > Bacteria > Actinomycetota > Streptomyces)
Genes are placed on KEGG's reference pathway by orthology. The organism may not use every step.
Only part of this genome's gene assignments is listed here.
Class: Metabolism > Carbohydrate metabolism

Glycolysis is the process of converting glucose into pyruvate and generating small amounts of ATP (energy) and NADH (reducing power). It is a central pathway that produces important precursor metabolites: six-carbon compounds of glucose-6P and fructose-6P and three-carbon compounds of glycerone-P, glyceraldehyde-3P, glycerate-3P, phosphoenolpyruvate, and pyruvate. Acetyl-CoA, another important precursor metabolite, is produced by oxidative decarboxylation of pyruvate. When the enzyme genes of this pathway are examined in completely sequenced genomes, the reaction steps of three-carbon compounds from glycerone-P to pyruvate form a conserved core module, which is found in almost all organisms and which sometimes contains operon structures in bacterial genomes. Gluconeogenesis is a synthesis pathway of glucose from noncarbohydrate precursors. It is essentially a reversal of glycolysis with minor variations of alternative paths.

## Glycolysis (Embden-Meyerhof pathway), glucose => pyruvate (module M00001, complete in this genome)
(1) alpha-D-Glucose => alpha-D-Glucose 6-phosphate. ATP + alpha-D-Glucose <=> ADP + alpha-D-Glucose 6-phosphate (R01786, EC 2.7.1.2). Catalysed by glucokinase: POD33_02340, POD33_30850. Alternatively: Polyphosphate + alpha-D-Glucose <=> Polyphosphate + alpha-D-Glucose 6-phosphate (R02189, EC 2.7.1.63). Catalysed by polyphosphate glucokinase: POD33_18645.
(2) alpha-D-Glucose 6-phosphate <=> D-Fructose 6-phosphate (R13199, EC 5.3.1.9). Catalysed by glucose-6-phosphate isomerase: pgi (POD33_01140), pgi (POD33_32845).
(3) D-Fructose 6-phosphate => D-Fructose 1,6-bisphosphate. ATP + D-Fructose 6-phosphate <=> ADP + D-Fructose 1,6-bisphosphate (R00756, EC 2.7.1.11). Catalysed by ATP-dependent phosphofructokinase / diphosphate-dependent phosphofructokinase: POD33_02305, POD33_29730.
(4) D-Fructose 1,6-bisphosphate <=> Glycerone phosphate + D-Glyceraldehyde 3-phosphate. Reaction R01068.
(5) Glycerone phosphate <=> D-Glyceraldehyde 3-phosphate. D-Glyceraldehyde 3-phosphate <=> Glycerone phosphate (R01015, EC 5.3.1.1). Catalysed by triosephosphate isomerase (TIM): tpiA (POD33_01160).
(6) D-Glyceraldehyde 3-phosphate <=> 3-Phospho-D-glyceroyl phosphate. D-Glyceraldehyde 3-phosphate + Orthophosphate + NAD+ <=> 3-Phospho-D-glyceroyl phosphate + NADH + H+ (R01061, EC 1.2.1.12). Catalysed by glyceraldehyde 3-phosphate dehydrogenase (phosphorylating): POD33_31385.
(7) 3-Phospho-D-glyceroyl phosphate <=> 3-Phospho-D-glycerate. Reaction R01512.
(8) 3-Phospho-D-glycerate <=> 2-Phospho-D-glycerate. Reaction R01518.
(9) 2-Phospho-D-glycerate <=> Phosphoenolpyruvate. 2-Phospho-D-glycerate <=> Phosphoenolpyruvate + H2O (R00658, EC 4.2.1.11). Catalysed by enolase 1/2/3: eno (POD33_15175).
(10) Phosphoenolpyruvate => Pyruvate. ATP + Pyruvate <=> ADP + Phosphoenolpyruvate (R00200, EC 2.7.1.40). Catalysed by pyruvate kinase: pyk (POD33_01655), pyk (POD33_20415).

## Further reactions
D-Fructose 1,6-bisphosphate => D-Fructose 6-phosphate. D-Fructose 1,6-bisphosphate + H2O <=> D-Fructose 6-phosphate + Orthophosphate (R00762, EC 3.1.3.11). Catalysed by fructose-1,6-bisphosphatase II: glpX (POD33_18615).
Pyruvate + Thiamin diphosphate => 2-(alpha-Hydroxyethyl)thiamine diphosphate. Pyruvate + Thiamin diphosphate <=> 2-(alpha-Hydroxyethyl)thiamine diphosphate + CO2 (R00014, EC 1.2.4.1). Catalysed by pyruvate dehydrogenase E1 component subunit alpha: pdhA (POD33_35540); pyruvate dehydrogenase E1 component subunit beta: POD33_35545; pyruvate dehydrogenase E1 component: aceE (POD33_02650), aceE (POD33_03880).
2-(alpha-Hydroxyethyl)thiamine diphosphate + Enzyme N6-(lipoyl)lysine <=> [Dihydrolipoyllysine-residue acetyltransferase] S-acetyldihydrolipoyllysine + Thiamin diphosphate (R03270, EC 1.2.4.1). Catalysed by pyruvate dehydrogenase E1 component subunit alpha: pdhA; pyruvate dehydrogenase E1 component subunit beta: POD33_35545; pyruvate dehydrogenase E1 component: aceE.
Enzyme N6-(dihydrolipoyl)lysine <=> Enzyme N6-(lipoyl)lysine. Enzyme N6-(dihydrolipoyl)lysine + NAD+ <=> Enzyme N6-(lipoyl)lysine + NADH + H+ (R07618, EC 1.8.1.4). Catalysed by dihydrolipoyl dehydrogenase: lpdA (POD33_02635), lpdA (POD33_30970).
beta-D-Glucose => beta-D-Glucose 6-phosphate. ATP + beta-D-Glucose <=> ADP + beta-D-Glucose 6-phosphate (R01600, EC 2.7.1.2). Catalysed by glucokinase: POD33_02340, POD33_30850.
beta-D-Glucose => beta-D-Glucose 6-phosphate. Polyphosphate + beta-D-Glucose <=> Polyphosphate + beta-D-Glucose 6-phosphate (R02187, EC 2.7.1.63). Catalysed by polyphosphate glucokinase: POD33_18645.
alpha-D-Glucose 6-phosphate <=> beta-D-Glucose 6-phosphate (R02739, EC 5.3.1.9). Catalysed by glucose-6-phosphate isomerase: pgi.
alpha-D-Glucose 6-phosphate <=> beta-D-Fructose 6-phosphate (R02740, EC 5.3.1.9). Catalysed by glucose-6-phosphate isomerase: pgi.
D-Fructose 6-phosphate <=> D-Fructose 1,6-bisphosphate. Diphosphate + D-Fructose 6-phosphate <=> Orthophosphate + D-Fructose 1,6-bisphosphate (R00764, EC 2.7.1.90). Catalysed by ATP-dependent phosphofructokinase / diphosphate-dependent phosphofructokinase: POD33_02305, POD33_29730.
Pyruvate <=> Phosphoenolpyruvate. ATP + Pyruvate + Orthophosphate <=> AMP + Phosphoenolpyruvate + Diphosphate (R00206, EC 2.7.9.1). Catalysed by pyruvate, orthophosphate dikinase: ppdK (POD33_04570), ppdK (POD33_35975).
Acetate => Acetyl-CoA. ATP + Acetate + CoA <=> AMP + Diphosphate + Acetyl-CoA (R00235, EC 6.2.1.1). Catalysed by acetyl-CoA synthetase: acs (POD33_11800), acsA (POD33_35535).
Acetaldehyde <=> Acetate. Acetaldehyde + NAD+ + H2O <=> Acetate + NADH + H+ (R00710, EC 1.2.1.3). Catalysed by aldehyde dehydrogenase (NAD+): POD33_26880.
Acetaldehyde <=> Acetate. Acetaldehyde + NADP+ + H2O <=> Acetate + NADPH + H+ (R00711, EC 1.2.1.-). Catalysed by aldehyde dehydrogenase: POD33_29995.
Ethanol <=> Acetaldehyde. Ethanol + NAD+ <=> Acetaldehyde + NADH + H+ (R00754, EC 1.1.1.1). Catalysed by S-(hydroxymethyl)glutathione dehydrogenase / alcohol dehydrogenase: POD33_26885; acetaldehyde dehydrogenase / alcohol dehydrogenase: adhE (POD33_35965).
D-Glucose 1-phosphate <=> alpha-D-Glucose 6-phosphate (R00959, EC 5.4.2.2). Catalysed by phosphoglucomutase: pgm (POD33_34880).
Salicin 6-phosphate => beta-D-Glucose 6-phosphate. Salicin 6-phosphate + H2O <=> Salicyl alcohol + beta-D-Glucose 6-phosphate (R05134, EC 3.2.1.86). Catalysed by 6-phospho-beta-glucosidase: POD33_33005.
Arbutin 6-phosphate => beta-D-Glucose 6-phosphate. Arbutin 6-phosphate + H2O <=> Hydroquinone + beta-D-Glucose 6-phosphate (R05133, EC 3.2.1.86). Catalysed by 6-phospho-beta-glucosidase: POD33_33005.

## Modules complete in this genome
Glycolysis, core module involving three-carbon compounds (M00002)
Gluconeogenesis, oxaloacetate => fructose-6P (M00003)
Glycolysis (Embden-Meyerhof pathway), glucose => pyruvate (M00001)
